Organism: Desulfurispira natronophila. Proteins placed by automatic annotation (unreviewed entries).

Member: apolipoprotein N-acyltransferase (EC 2.3.1.269). Genes: lnt (HNR37_001144, A0A7W7Y4B1)
  N-terminal S-1,2-diacyl-sn-glyceryl-L-cysteinyl-[lipoprotein] + a glycerophospholipid = N-acyl-S-1,2-diacyl-sn-glyceryl-L-cysteinyl-[lipoprotein] + a 2-acyl-sn-glycero-3-phospholipid + H(+) [RHEA:48228]

Pathway: lipoprotein biosynthesis (N-acyl transfer) (protein modification) in Desulfurispira natronophila.
